Glutathione metabolism in Methanobrevibacter millerae
Subsystem of KBase model GCF_001477655.1, a genome-scale metabolic model of Methanobrevibacter millerae. It holds 4 reactions and 4 genes.
The model file names no subsystems; reactions are grouped by the subsystem or pathway that their identifiers have in BiGG, VMH, KEGG or MetaCyc, so a group may be only a fragment of its pathway.

- H2O + Cys-Gly <=> Glycine + L-Cysteine in the cytosol. L-cysteinylglycine dipeptidase (EC 3.4.11.1, 3.4.11.2, 3.4.11.23), encoded by map [SM9_RS00970] or SM9_RS02675.
- ATP + L-Glutamate + L-Cysteine => ADP + Phosphate + H+ + gamma-Glutamylcysteine in the cytosol. L-Glutamate:L-cysteine gamma-ligase (ADP-forming) (EC 6.3.2.2), encoded by SM9_RS01495.
- L-Glutamate + Cys-Gly => H2O + GSH in the cytosol. glutathione gamma-glutamylaminopeptidase (EC 2.3.2.2, 3.4.19.13), no gene assigned.
- H2O2 + 2 GSH => 2 H2O + Oxidized glutathione in the cytosol. Glutathione:hydrogen-peroxide oxidoreductase (EC 1.11.1.9), encoded by SM9_RS03415.

Genes: SM9_RS01495, map, SM9_RS02675, SM9_RS03415